Dimethylallyl diphosphate biosynthesis in Flavobacterium enshiense DK69

Class: Isoprenoid biosynthesis. Proteins placed by automatic annotation (unreviewed entries).

Other members. Genes: Q767_01035 (A0A0A2N061)
